Organism: Lotus japonicus
Source: MapMan bin assignment (MapMan store resource 543)

Genes assigned to this bin (2):
- lotjagi1g1v0046500
- lotjagi5g1v0151700

MapMan bin: Protein homeostasis > ubiquitin-proteasome system > N-degron pathways > Pro/N-degron pathway > GID ubiquitination complex > component GID7
Identifier: 19.2.1.3.1.7
Parent bin: Protein homeostasis > ubiquitin-proteasome system > N-degron pathways > Pro/N-degron pathway > GID ubiquitination complex
